Organism: Zea mays Ky21
Source: MaizeGDB_E2P2_Ky21 E2P2 pathway table (computationally predicted pathway/genome database)

Reactions in order:
1. β-carotene + dioxygen => all-trans-10'-apo-β-carotenal + β-ionone (EC 1.13.11.71)
   no enzyme is linked to this step in the database
2. all-trans-10'-apo-β-carotenal + dioxygen => 13-apo-β-carotenone + (2E,4E,6E)-4-methylocta-2,4,6-trienedial (EC 1.13.11.70)
   enzyme: all-trans-10'-apo-beta-carotenal 13,14-cleaving dioxygenase, encoded by Zm00031ab158470
3. all-trans-lycopene + 2 dioxygen => 4,9-dimethyldodeca-2,4,6,8,10-pentaene-1,12-dial + 2 pseudoionone
   no enzyme is linked to this step in the database
4. all-trans-lycopene + 2 dioxygen => 4,9,13-trimethyltetradeca-2,4,6,8,10,12-hexaene-1,14-dial + pseudoionone + geranial
   no enzyme is linked to this step in the database
5. all-trans-lycopene + 2 dioxygen => pseudoionone + 4,8,13-trimethylhexadeca-heptaenedial + sulcatone
   no enzyme is linked to this step in the database
6. zeaxanthin + 2 dioxygen => crocetin dialdehyde + 2 (3S)-3-hydroxycyclocitral (EC 1.14.99.42)
   no enzyme is linked to this step in the database
7. all-trans-lycopene + 2 dioxygen => 2 sulcatone + bixin aldehyde (EC 1.13.12)
   no enzyme is linked to this step in the database
8. violaxanthin + 2 dioxygen => 2 5,6-epoxy-3-hydroxy-9-apo-β-caroten-9-one + 4,9-dimethyldodeca-2,4,6,8,10-pentaene-1,12-dial (EC 1.13.11)
   no enzyme is linked to this step in the database
9. zeaxanthin + 2 dioxygen => 2 3-hydroxy-β-ionone + 4,9-dimethyldodeca-2,4,6,8,10-pentaene-1,12-dial (EC 1.14.99)
   no enzyme is linked to this step in the database
10. lutein + 2 dioxygen => 3-hydroxy-β-ionone + 3-hydroxy-9-apo-δ-caroten-9-one + 4,9-dimethyldodeca-2,4,6,8,10-pentaene-1,12-dial (EC 1.13.11)
   no enzyme is linked to this step in the database
11. β-carotene + 2 dioxygen => 2 β-ionone + 4,9-dimethyldodeca-2,4,6,8,10-pentaene-1,12-dial (EC 1.13.11)
   no enzyme is linked to this step in the database

Genes (1): Zm00031ab158470

Pathway name: carotenoid cleavage

Identifier: PWY-6806
Synonyms: carotenoid degradation; apocarotenoid biosynthesis
Pathway class: Metabolic Clusters; Terpenoid Degradation
Evidence in the reference record: experimental
References: PMID 11316814, 19120446, 15342640

Summary (from the reference record of this pathway):
Carotenoid cleavage dioxygenases (CCD) catalyze the oxidative cleavage of C-C double-bonds in carotenoids forming apocarotenoids [PMID 16616608, 20670614]. Apocarotenoids is a diverse class of compounds that play important physiological roles. For example, vitamin A (retinol and retinal) is required for vision in animals, abscisic acid is required for seed development in plants, and many small volatile aroma compounds such as beta-ionone give the characteristic of fruits and flowers. Some CCDs recognize specific carotenoid substrates, whereas others act upon a broad range of substrates. Some cleave specific double bonds while others can cleave double bonds at different positions. So far the best characterized plant CCDs include CCD1, CCD4, CCD7, CCD8, ZCD and LCD. CCD1 and CCD4 have been isolated from a number of plant species [PMID 11316814, 19264332, 15584954, 19120446, 18611853]. They generally show promiscuity in choice of substrates. For example, the rice CCD1, like the Arabidopsis CCD1, cleaves both linear and cyclic carotenoids at the 9,10 and 9',10' positions. In addition, the rice CCD1 also cleaves 5',6' and 7',8' double bonds in combination with cleavage at the 9,10 double bond [PMID 19120446]. The Arabidopsis CCD7 catalyzes a specific asymmetric 9,10-cleavage of beta-carotene to produce beta-ionone (C13) and 10'-apo-beta-carotenal (C27) [PMID 15342640]. 10'-apo-beta-carotenal is further cleaved by CCD8 [PMID 15342640]. ZCD from Crocus sativus is a zeaxanthin-specific CCD that cleaves 7,8(7',8') double bonds [PMID 12509521]. LCD from Bixa orellana is a lycopene-specific CCD that recognizes 5,6(5',6') double bonds [PMID 12829782]. Besides CCDs, Nine-cis-epoxy-carotenoid dioxygenases (NCEDs) is another enzyme class that catalyzes the oxidative cleavage of carotenoids. They specifically cleave the 11,12(11',12') double bond of 9-cis-violaxanthin or 9-cis-neoxanthin which leads to the synthesis of abscisic acid in plants [PMID 11532178].
